Pathway: Lipopolysaccharide biosynthesis - Pectobacterium brasiliense
KEGG pathway pbra00540
Organism: Pectobacterium brasiliense (Prokaryotes > Bacteria > Enterobacteria > Pectobacterium)
The steps and any description are KEGG's general ones. This genome's genes are matched to them by orthology.
Class: Metabolism > Glycan biosynthesis and metabolism

Lipopolysaccharide (LPS) is the major component of the outer membrane of Gram-negative bacteria consisting of three domains: a hydrophobic anchor called lipid A, a non-repeating core oligosaccharide (OS) and a repetitive glycan polymer called O-antigen or O-polysaccharide (O-PS). The enzymes for the biosynthesis of lipid A are well conserved among Gram-negative bacterial species. The core OS connecting lipid A with O-antigen is divided into inner and outer parts. Five core types, K-12 and R1-R4, are identified in Escherichia coli, with the common inner part composed of Kdo (ketodeoxyoctulosonic acid) and Hep (heptose) residues and the outer part made of various sugar residues. O-antigen is the most variable part used for serotyping of pathogenic Escherichia coli, where about 170 types are known. All three domains are involved in toxicity, pathogenicity, antimicrobial resistance and other activities.

## KDO2-lipid A biosynthesis, Raetz pathway, LpxL-LpxM type (module M00060, complete in this genome)
Step 1: UDP-N-acetyl-alpha-D-glucosamine => UDP-3-O-(3-hydroxytetradecanoyl)-N-acetylglucosamine. (3R)-3-Hydroxytetradecanoyl-[acyl-carrier protein] + UDP-N-acetyl-alpha-D-glucosamine <=> Acyl-carrier protein + UDP-3-O-(3-hydroxytetradecanoyl)-N-acetylglucosamine (R04567, EC 2.3.1.129). Catalysed by UDP-N-acetylglucosamine acyltransferase: B5S52_16755.
Step 2: UDP-3-O-(3-hydroxytetradecanoyl)-N-acetylglucosamine => UDP-3-O-(3-hydroxytetradecanoyl)-D-glucosamine. UDP-3-O-(3-hydroxytetradecanoyl)-N-acetylglucosamine + H2O <=> UDP-3-O-(3-hydroxytetradecanoyl)-D-glucosamine + Acetate (R04587, EC 3.5.1.108). Catalysed by UDP-3-O-[3-hydroxymyristoyl] N-acetylglucosamine deacetylase: B5S52_03565.
Step 3: UDP-3-O-(3-hydroxytetradecanoyl)-D-glucosamine => UDP-2,3-bis(3-hydroxytetradecanoyl)glucosamine. UDP-3-O-(3-hydroxytetradecanoyl)-D-glucosamine + (3R)-3-Hydroxytetradecanoyl-[acyl-carrier protein] <=> UDP-2,3-bis(3-hydroxytetradecanoyl)glucosamine + Acyl-carrier protein (R04550, EC 2.3.1.191). Catalysed by UDP-3-O-[3-hydroxymyristoyl] glucosamine N-acyltransferase: lpxD (B5S52_16765).
Step 4: UDP-2,3-bis(3-hydroxytetradecanoyl)glucosamine => Lipid X. UDP-2,3-bis(3-hydroxytetradecanoyl)glucosamine + H2O <=> UMP + Lipid X (R04549, EC 3.6.1.54). Catalysed by UDP-2,3-diacylglucosamine hydrolase: B5S52_06955.
Step 5: UDP-2,3-bis(3-hydroxytetradecanoyl)glucosamine + Lipid X => Lipid A disaccharide. UDP-2,3-bis(3-hydroxytetradecanoyl)glucosamine + Lipid X <=> UDP + Lipid A disaccharide (R04606, EC 2.4.1.182). Catalysed by lipid-A-disaccharide synthase: B5S52_16750.
Step 6: Lipid A disaccharide => 2,3,2'3'-Tetrakis(3-hydroxytetradecanoyl)-D-glucosaminyl-1,6-beta-D-glucosamine 1,4'-bisphosphate. ATP + Lipid A disaccharide <=> ADP + 2,3,2'3'-Tetrakis(3-hydroxytetradecanoyl)-D-glucosaminyl-1,6-beta-D-glucosamine 1,4'-bisphosphate (R04657, EC 2.7.1.130). Catalysed by tetraacyldisaccharide 4'-kinase: B5S52_12840.
Step 7: 2,3,2'3'-Tetrakis(3-hydroxytetradecanoyl)-D-glucosaminyl-1,6-beta-D-glucosamine 1,4'-bisphosphate => 3-Deoxy-D-manno-octulosonyl-lipid IV(A). 2,3,2'3'-Tetrakis(3-hydroxytetradecanoyl)-D-glucosaminyl-1,6-beta-D-glucosamine 1,4'-bisphosphate + CMP-3-deoxy-D-manno-octulosonate <=> 3-Deoxy-D-manno-octulosonyl-lipid IV(A) + CMP (R04658, EC 2.4.99.12). Catalysed by 3-deoxy-D-manno-octulosonic-acid transferase: B5S52_21115.
Step 8: 3-Deoxy-D-manno-octulosonyl-lipid IV(A) => KDO2-lipid IVA. 3-Deoxy-D-manno-octulosonyl-lipid IV(A) + CMP-3-deoxy-D-manno-octulosonate <=> KDO2-lipid IVA + CMP (R05074, EC 2.4.99.13). Catalysed by 3-deoxy-D-manno-octulosonic-acid transferase: B5S52_21115.
Step 9: KDO2-lipid IVA => Lauroyl-KDO2-lipid IV(A). Dodecanoyl-[acyl-carrier protein] + KDO2-lipid IVA <=> Lauroyl-KDO2-lipid IV(A) + Acyl-carrier protein (R05146, EC 2.3.1.241). Catalysed by Kdo2-lipid IVA lauroyltransferase/acyltransferase: B5S52_08750.
Step 10: Lauroyl-KDO2-lipid IV(A) => KDO2-lipid A. Tetradecanoyl-[acp] + Lauroyl-KDO2-lipid IV(A) <=> KDO2-lipid A + Acyl-carrier protein (R05075, EC 2.3.1.243). Catalysed by lauroyl-Kdo2-lipid IVA myristoyltransferase: B5S52_12520.

## Further reactions
  1-Dephospho-KDO2-lipid A => 1-PEtN-KDO2-lipid A. Phosphatidylethanolamine + 1-Dephospho-KDO2-lipid A <=> Diacylglycerol + 1-PEtN-KDO2-lipid A (R12202, EC 2.7.8.43). Catalysed by lipid A ethanolaminephosphotransferase: B5S52_02325.
  Undecaprenyl phosphate alpha-L-Ara4N + 2,3,2'3'-Tetrakis(3-hydroxytetradecanoyl)-D-glucosaminyl-1,6-beta-D-glucosamine 1,4'-bisphosphate => Lipid IIA. Undecaprenyl phosphate alpha-L-Ara4N + 2,3,2'3'-Tetrakis(3-hydroxytetradecanoyl)-D-glucosaminyl-1,6-beta-D-glucosamine 1,4'-bisphosphate <=> Lipid IIA + di-trans,poly-cis-Undecaprenyl phosphate (R09773, EC 2.4.2.43). Catalysed by 4-amino-4-deoxy-L-arabinose transferase: B5S52_07025.
  Lipid IIA => Lipid IIB. Palmitoylphosphatidylcholine + Lipid IIA <=> 2-Acyl-sn-glycero-3-phosphocholine + Lipid IIB (R12206, EC 2.3.1.251). Catalysed by lipid IVA palmitoyltransferase: B5S52_21040.
  2,3,2'3'-Tetrakis(3-hydroxytetradecanoyl)-D-glucosaminyl-1,6-beta-D-glucosamine 1,4'-bisphosphate => Lipid IVB. Palmitoylphosphatidylcholine + 2,3,2'3'-Tetrakis(3-hydroxytetradecanoyl)-D-glucosaminyl-1,6-beta-D-glucosamine 1,4'-bisphosphate <=> 2-Acyl-sn-glycero-3-phosphocholine + Lipid IVB (R12187, EC 2.3.1.251). Catalysed by lipid IVA palmitoyltransferase: B5S52_21040.
  Undecaprenyl phosphate alpha-L-Ara4N + Lipid IVB => Lipid IIB. Undecaprenyl phosphate alpha-L-Ara4N + Lipid IVB <=> Lipid IIB + di-trans,poly-cis-Undecaprenyl phosphate (R12207, EC 2.4.2.43). Catalysed by 4-amino-4-deoxy-L-arabinose transferase: B5S52_07025.
  Deacyl-lipid IVA => Deacyl-lipid IVB. Palmitoylphosphatidylcholine + Deacyl-lipid IVA <=> 2-Acyl-sn-glycero-3-phosphocholine + Deacyl-lipid IVB (R12200, EC 2.3.1.251). Catalysed by lipid IVA palmitoyltransferase: B5S52_21040.
  KDO2-lipid IVA => (9Z)-Hexadec-9-enoyl-KDO2-lipid IV(A). Hexadecenoyl-[acyl-carrier protein] + KDO2-lipid IVA <=> (9Z)-Hexadec-9-enoyl-KDO2-lipid IV(A) + Acyl-carrier protein (R10906, EC 2.3.1.242). Catalysed by KDO2-lipid IV(A) palmitoleoyltransferase: B5S52_18270.
  (9Z)-Hexadec-9-enoyl-KDO2-lipid IV(A) => Palmitoleoyl-myristoyl-KDO2-lipid A. Tetradecanoyl-[acp] + (9Z)-Hexadec-9-enoyl-KDO2-lipid IV(A) <=> Palmitoleoyl-myristoyl-KDO2-lipid A + Acyl-carrier protein (R12197, EC 2.3.1.243). Catalysed by lauroyl-Kdo2-lipid IVA myristoyltransferase: B5S52_12520.
  Undecaprenyl phosphate alpha-L-Ara4N + KDO2-lipid A => alpha-Kdo-(2->4)-alpha-Kdo-(2->6)-[4-P-L-Ara4N]-lipid A. KDO2-lipid A + Undecaprenyl phosphate alpha-L-Ara4N <=> alpha-Kdo-(2->4)-alpha-Kdo-(2->6)-[4-P-L-Ara4N]-lipid A + di-trans,poly-cis-Undecaprenyl phosphate (R09781, EC 2.4.2.43). Catalysed by 4-amino-4-deoxy-L-arabinose transferase: B5S52_07025.
  KDO2-lipid A => KDO2-lipid A 1-diphosphate. di-trans,poly-cis-Undecaprenyl diphosphate + KDO2-lipid A <=> di-trans,poly-cis-Undecaprenyl phosphate + KDO2-lipid A 1-diphosphate (R11186, EC 2.7.4.29). Catalysed by Kdo2-lipid A phosphotransferase: B5S52_13475.
  KDO2-lipid A => PEtN-KDO2-lipid A. Phosphatidylethanolamine + KDO2-lipid A <=> 1,2-Diacyl-sn-glycerol + PEtN-KDO2-lipid A (R11204, EC 2.7.8.42). Catalysed by KDO II ethanolaminephosphotransferase: B5S52_21790.
  KDO2-lipid A => KDO2-lipid A 1-(2-aminoethyl diphosphate). Phosphatidylethanolamine + KDO2-lipid A <=> Diacylglycerol + KDO2-lipid A 1-(2-aminoethyl diphosphate) (R11555, EC 2.7.8.43). Catalysed by lipid A ethanolaminephosphotransferase: B5S52_02325.
  KDO2-lipid A 1-(2-aminoethyl diphosphate) => KDO2-lipid A 1,4'-bis(2-aminoethyl diphosphate). Phosphatidylethanolamine + KDO2-lipid A 1-(2-aminoethyl diphosphate) <=> Diacylglycerol + KDO2-lipid A 1,4'-bis(2-aminoethyl diphosphate) (R11557, EC 2.7.8.43). Catalysed by lipid A ethanolaminephosphotransferase: B5S52_02325.
  KDO2-lipid A => C16-KDO2-lipid A. Palmitoylphosphatidylcholine + KDO2-lipid A <=> 2-Acyl-sn-glycero-3-phosphocholine + C16-KDO2-lipid A (R12211, EC 2.3.1.251). Catalysed by lipid IVA palmitoyltransferase: B5S52_21040.
  Octadecanoyl-[acyl-carrier protein] + H. pylori KDO2-lipid IVA <=> Stearoyl-KDO2-lipid IVA + Acyl-carrier protein (R12193, EC 2.3.1.-). Catalysed by Kdo2-lipid IVA lauroyltransferase/acyltransferase: B5S52_08750.
  3-Deoxy-D-manno-octulosonyl-lipid IV(A) + CMP-3-deoxy-D-manno-octulosonate <=> Di[3-deoxy-D-manno-octulosonyl]-lipid IV(A) + CMP (R06285, EC 2.4.99.13). Catalysed by 3-deoxy-D-manno-octulosonic-acid transferase: B5S52_21115.

## Other genes on the map
  B5S52_21095: lipopolysaccharide heptosyltransferase 1 [K02841; EC 2.4.99.23]
  B5S52_21090: ADP-heptose--LPS heptosyltransferase [K02843; EC 2.4.99.24]
  B5S52_21100: putative lipopolysaccharide heptosyltransferase III [K02849; EC 2.4.99.25]

## Modules complete in this genome
  KDO2-lipid A biosynthesis, Raetz pathway, LpxL-LpxM type (M00060)
